LPS lipid A biosynthesis in Domibacillus epiphyticus

Class: Bacterial outer membrane biogenesis. Proteins placed by automatic annotation (unreviewed entries).

Member: UDP-N-acetylglucosamine diphosphorylase (EC 2.7.7.23); glucosamine-1-phosphate N-acetyltransferase (EC 2.3.1.157). Genes: glmU (BTO28_10170, A0A1V2A772)
  N-acetyl-alpha-D-glucosamine 1-phosphate + UTP + H(+) = UDP-N-acetyl-alpha-D-glucosamine + diphosphate [RHEA:13509]
  alpha-D-glucosamine 1-phosphate + acetyl-CoA = N-acetyl-alpha-D-glucosamine 1-phosphate + CoA + H(+) [RHEA:13725]
